A KEGG organism pathway
Organism: Microbacterium sufflavum (Prokaryotes > Bacteria > Actinomycetota > Microbacterium)
Derived from the reference map by orthology, which does not show that the pathway is active here.
Only part of this genome's gene assignments is listed here.

[Genes]
- KV394_06010: linear amide C-N hydrolase [K01442; EC 3.5.1.24]

The pathway described above: Secondary bile acid biosynthesis - Microbacterium sufflavum
KEGG pathway msuf00121
Class: Metabolism > Lipid metabolism
